Pathway: Integrin signaling - Carica papaya (papaya)
KEGG pathway cpap04518
Organism: Carica papaya (papaya) (Eukaryotes > Plants > Eudicots > Papaya family)
Projected from a reference pathway through KEGG orthologs, so not all of it need apply to this organism.

## Genes
110807510: probable serine/threonine-protein kinase DDB_G0271682 [K06272; EC 2.7.11.1]
110806582: rac-like GTP-binding protein RAC2 [K04392]
110810123: rac-like GTP-binding protein ARAC8 [K04392]
110816463: rac-like GTP-binding protein ARAC3 [K04392]
ROP2 (110818044): rac-like GTP-binding protein RAC1 [K04392]
ROP9 (110818643): LOW QUALITY PROTEIN: rac-like GTP-binding protein ARAC7 [K04392]
110822031: rac-like GTP-binding protein RAC13 [K04392]
110822138: rac-like GTP-binding protein RHO1 [K04392]
TOR (110821135): LOW QUALITY PROTEIN: serine/threonine-protein kinase TOR-like [K07203; EC 2.7.11.1]
